Organism: Sphingomonas yantingensis. Proteins placed by automatic annotation (unreviewed entries).

Sub-pathway: 3,4-dihydroxybenzoate from 3-dehydroquinate
Step 2 of 2: 3-dehydroshikimate dehydratase (EC 4.2.1.118). Genes: FHR19_002493 (A0A7W9AR91)
  3-dehydroshikimate = 3,4-dihydroxybenzoate + H2O [RHEA:24848]

Pathway: 3,4-dihydroxybenzoate biosynthesis (aromatic compound metabolism) in Sphingomonas yantingensis.
